One subsystem of phaeogem Pylaiella littoralis, a genome-scale metabolic model of Pylaiella littoralis: 4 reactions and 5 genes.

- protoheme + 3 dioxygen + 6 a reduced ferredoxin [iron-sulfur] cluster + 8 H+ -> (Z,Z)-biliverdin-IX α + Fe2+ + carbon monoxide + 6 an oxidized ferredoxin [iron-sulfur] cluster + 3 H2O in the cytosol. RXN-17523, encoded by P_littoralis_Contig17_86_2.
- (Z,Z)-biliverdin-IX α + 2 a reduced ferredoxin [iron-sulfur] cluster + 2 H+ -> 15,16-dihydrobiliverdin + 2 an oxidized ferredoxin [iron-sulfur] cluster in the cytosol. 15,16-dihydrobiliverdin:ferredoxin oxidoreductase, encoded by (P_littoralis_Contig60_96_2) or (P_littoralis_Contig1_1_1) or (P_littoralis_Contig1_4_5).
- 15,16-dihydrobiliverdin + 2 a reduced ferredoxin [iron-sulfur] cluster + 2 H+ -> (3Z)-phycoerythrobilin + 2 an oxidized ferredoxin [iron-sulfur] cluster in the cytosol. (3Z)-phycoerythrobilin:ferredoxin oxidoreductase, encoded by P_littoralis_Contig13_115_1.
- (3Z)-phycoerythrobilin -> (3E)-phycoerythrobilin in the cytosol. RXN-15985, no gene assigned.

Subsystem: phycoerythrobilin biosynthesis I